Organism: Zea mays B97
Source: MaizeGDB_E2P2_B97 E2P2 pathway table (computationally predicted pathway/genome database)

Reactions in order:
1. S-adenosyl-L-methionine + (indol-3-yl)acetate => methyl (indol-3-yl)acetate + S-adenosyl-L-homocysteine (EC 2.1.1.278)
   no enzyme is linked to this step in the database
   follows step 2
2. methyl (indol-3-yl)acetate + H2O => H+ + (indol-3-yl)acetate + methanol (EC 3.1.1.1)
   enzyme: carboxylesterase, encoded by Zm00018ab011270, Zm00018ab039970, Zm00018ab039980, Zm00018ab041940, Zm00018ab051390, Zm00018ab068970, Zm00018ab093600, Zm00018ab096480, Zm00018ab101460, Zm00018ab103350, Zm00018ab103380, Zm00018ab115050, Zm00018ab115060, Zm00018ab120330, Zm00018ab120350, Zm00018ab122810, Zm00018ab122890, Zm00018ab123150, Zm00018ab123160, Zm00018ab123280, Zm00018ab126300, Zm00018ab127600, Zm00018ab127610, Zm00018ab127660, Zm00018ab135970, Zm00018ab148930, Zm00018ab150080, Zm00018ab151780, Zm00018ab153710, Zm00018ab186620, Zm00018ab186760, Zm00018ab203140, Zm00018ab203150, Zm00018ab209800, Zm00018ab212080, Zm00018ab221650, Zm00018ab234450, Zm00018ab237880, Zm00018ab247400, Zm00018ab248200, Zm00018ab254460, Zm00018ab284220, Zm00018ab284240, Zm00018ab284260, Zm00018ab288800, Zm00018ab291380, Zm00018ab296490, Zm00018ab298540, Zm00018ab301560, Zm00018ab301680, Zm00018ab301690, Zm00018ab306100, Zm00018ab308430, Zm00018ab314640, Zm00018ab314650, Zm00018ab314660, Zm00018ab314670, Zm00018ab314730, Zm00018ab322830, Zm00018ab324100, Zm00018ab330180, Zm00018ab330470, Zm00018ab330510, Zm00018ab330540, Zm00018ab330560, Zm00018ab330570, Zm00018ab330580, Zm00018ab342920, Zm00018ab345020, Zm00018ab345030, Zm00018ab345070, Zm00018ab345090, Zm00018ab345100, Zm00018ab345480, Zm00018ab352220, Zm00018ab352230, Zm00018ab354790, Zm00018ab354800, Zm00018ab354810, Zm00018ab354820, Zm00018ab354830, Zm00018ab354890, Zm00018ab359410, Zm00018ab366820, Zm00018ab367070, Zm00018ab368170, Zm00018ab368180, Zm00018ab369180, Zm00018ab383120, Zm00018ab390810, Zm00018ab390820, Zm00018ab394390, Zm00018ab394430, Zm00018ab401330, Zm00018ab416930, Zm00018ab444600, Zm00018ab460110

Genes (97): Zm00018ab011270, Zm00018ab039970, Zm00018ab039980, Zm00018ab041940, Zm00018ab051390, Zm00018ab068970, Zm00018ab093600, Zm00018ab096480, Zm00018ab101460, Zm00018ab103350, Zm00018ab103380, Zm00018ab115050, Zm00018ab115060, Zm00018ab120330, Zm00018ab120350, Zm00018ab122810, Zm00018ab122890, Zm00018ab123150, Zm00018ab123160, Zm00018ab123280, Zm00018ab126300, Zm00018ab127600, Zm00018ab127610, Zm00018ab127660, Zm00018ab135970, Zm00018ab148930, Zm00018ab150080, Zm00018ab151780, Zm00018ab153710, Zm00018ab186620, Zm00018ab186760, Zm00018ab203140, Zm00018ab203150, Zm00018ab209800, Zm00018ab212080, Zm00018ab221650, Zm00018ab234450, Zm00018ab237880, Zm00018ab247400, Zm00018ab248200, Zm00018ab254460, Zm00018ab284220, Zm00018ab284240, Zm00018ab284260, Zm00018ab288800, Zm00018ab291380, Zm00018ab296490, Zm00018ab298540, Zm00018ab301560, Zm00018ab301680, Zm00018ab301690, Zm00018ab306100, Zm00018ab308430, Zm00018ab314640, Zm00018ab314650, Zm00018ab314660, Zm00018ab314670, Zm00018ab314730, Zm00018ab322830, Zm00018ab324100, Zm00018ab330180, Zm00018ab330470, Zm00018ab330510, Zm00018ab330540, Zm00018ab330560, Zm00018ab330570, Zm00018ab330580, Zm00018ab342920, Zm00018ab345020, Zm00018ab345030, Zm00018ab345070, Zm00018ab345090, Zm00018ab345100, Zm00018ab345480, Zm00018ab352220, Zm00018ab352230, Zm00018ab354790, Zm00018ab354800, Zm00018ab354810, Zm00018ab354820, Zm00018ab354830, Zm00018ab354890, Zm00018ab359410, Zm00018ab366820, Zm00018ab367070, Zm00018ab368170, Zm00018ab368180, Zm00018ab369180, Zm00018ab383120, Zm00018ab390810, Zm00018ab390820, Zm00018ab394390, Zm00018ab394430, Zm00018ab401330, Zm00018ab416930, Zm00018ab444600, Zm00018ab460110

The pathway described above is: methyl indole-3-acetate interconversion

Identifier: PWY-6303
Synonyms: MeIAA interconversion; Methyl IAA biosynthesis
Pathway class: Auxin Biosynthesis; Metabolite Interconversion
Linked pathways: (indol-3-yl)acetate -> indole-3-acetate biosynthesis II
Evidence in the reference record: experimental
References: PMID 16169896, 18467465

Summary (from the reference record of this pathway):
Indole-3-acetic acid (IAA) is an abundant form of the potent phytohormone auxin. It affects many aspects of plant growth and development and also participates in responses to biotic and abiotic stimuli [PMID 15749753, 18541211]. IAA can be conjugated to a number of small molecules, including sugars and amino acids and it can be modified with additional functional groups, including a methyl group. All of these additions, including methylation, can affect the biological activity and biochemical properties of this important hormone [PMID 15749753]. The biological relevance of methyl IAA (MeIAA) is still under investigation. The addition of a methyl group to IAA converts it from an acid to a nonpolar compound and should enable it to cross membranes more easily. [PMID 18467465]. Some experiments suggest that MeIAA is an inactive form of IAA [PMID 18467465]. On the other hand, several studies have shown that the exogenous application of MeIAA can cause auxin-like phenotypic changes in plants, and, in some cases, the phenotypes are even stronger than when IAA is applied directly [PMID 16169896, 17926040]. Therefore, if MeIAA is inactive, this suggests that plants must have adequate levels of MeIAA methylesterase activity to convert exogenously applied MeIAA to IAA. Endogenous MeIAA, like methyl salicylate [PMID 17916738], may be a transport form of the hormone that is moved from its site of production to a site of auxin activity and then transformed into active IAA by methylesterases [PMID 18467465]. MeIAA is difficult to detect in plants [PMID 16169896, 18467465], and this compound only accumulates at very low levels in Arabidopsis [PMID 18367217] however it has been observed in a number of plant species (catalogued in KNApSAcK). In addition, the phenotypic effects caused by changes the levels of IAMT or MES activity in plants argue that this pathway is important for normal plant growth and development [PMID 16169896, 18467465]. Additional work will be needed to clarify the biological role of MeIAA and to identify the taxonomic distribution of this pathway that can reversibly methylate an important regulator of plant growth, development, and environmental response. Please note: Neither MeIAA nor MeIAA methylesterase activity have been experimentally verified in Populus trichocarpa or Picea glauca even though both have active IAA methyltransferases [PMID 17499822, 19369216]. However, it seems likely that the back reaction occurs. Notably, Populus trichocarpa and other Picea species do have predicted proteins with high similarity to the MeIAA methylesterase from Arabidopsis.
